Organism: Pseudodesulfovibrio aespoeensis Aspo-2, genome GCF_000176915.2 (Thermodesulfobacteriota); 7 of 9 orthologous groups of one pathway present.

- SecA, Preprotein translocase subunit SecA (COG0653): DAES_RS03945 (WP_013513742.1, 848 aa)
- SecE, Preprotein translocase subunit SecE (COG0690): DAES_RS11420 (WP_013515184.1, 85 aa)
- SecG, Protein translocase subunit SecG (COG1314): DAES_RS07820 (WP_013514496.1, 115 aa)
- SecY, Preprotein translocase subunit SecY (COG0201): DAES_RS11265 (WP_173358456.1, 435 aa)
- Srp, Signal recognition particle GTPase Srp/Ffh (COG0541): DAES_RS03780 (WP_013513709.1, 501 aa)
- FtsY, Signal recognition particle GTPase FtsY (COG0552): DAES_RS09310 (WP_013514778.1, 457 aa)
- YidC, Membrane protein insertase Oxa1/YidC/SpoIIIJ (COG0706): DAES_RS12930 (WP_013515477.1, 554 aa)
Not found in this genome: SecB (COG1952), Oxa1 (COG1422)

Pathway or system: Sec pathway.
